Carbon fixation in photosynthetic organisms - Mucinivorans hirudinis
KEGG pathway rbc00710
Organism: Mucinivorans hirudinis (Prokaryotes > Bacteria > Bacteroidota > Mucinivorans)
The steps and any description are KEGG's general ones. This genome's genes are matched to them by orthology.
Class: Metabolism > Energy metabolism

[CAM (Crassulacean acid metabolism), light (module M00169, complete in this genome)]
Step 1: (S)-Malate <=> Pyruvate + CO2. (S)-Malate + NADP+ <=> Pyruvate + CO2 + NADPH + H+ (R00216, EC 1.1.1.40). Catalysed by malate dehydrogenase (oxaloacetate-decarboxylating)(NADP+): BN938_1133.
Step 2: Pyruvate => Phosphoenolpyruvate. ATP + Pyruvate + Orthophosphate <=> AMP + Phosphoenolpyruvate + Diphosphate (R00206, EC 2.7.9.1). Catalysed by pyruvate, orthophosphate dikinase: BN938_1367.

[Reductive pentose phosphate cycle (Calvin cycle) (module M00165, partly present)]
Step 1: CO2 + D-Ribulose 1,5-bisphosphate => 3-Phospho-D-glycerate. Reaction R00024. No gene is listed for this step.
Step 2: 3-Phospho-D-glycerate => 3-Phospho-D-glyceroyl phosphate. ATP + 3-Phospho-D-glycerate <=> ADP + 3-Phospho-D-glyceroyl phosphate (R01512, EC 2.7.2.3). Catalysed by phosphoglycerate kinase: BN938_1936.
Step 3: 3-Phospho-D-glyceroyl phosphate => D-Glyceraldehyde 3-phosphate. D-Glyceraldehyde 3-phosphate + Orthophosphate + NAD+ <=> 3-Phospho-D-glyceroyl phosphate + NADH + H+ (R01061, EC 1.2.1.12). Catalysed by glyceraldehyde 3-phosphate dehydrogenase (phosphorylating): BN938_1898.
Step 4: D-Glyceraldehyde 3-phosphate <=> Glycerone phosphate (R01015, EC 5.3.1.1). Catalysed by triosephosphate isomerase (TIM): BN938_1509.
Step 5: D-Glyceraldehyde 3-phosphate + Glycerone phosphate => D-Fructose 1,6-bisphosphate. D-Fructose 1,6-bisphosphate <=> Glycerone phosphate + D-Glyceraldehyde 3-phosphate (R01068, EC 4.1.2.13). Catalysed by fructose-bisphosphate aldolase, class II: BN938_0730.
Step 6: D-Fructose 1,6-bisphosphate => D-Fructose 6-phosphate. Reaction R00762. No gene is listed for this step.
Step 7: D-Fructose 6-phosphate + D-Glyceraldehyde 3-phosphate <=> D-Erythrose 4-phosphate + D-Xylulose 5-phosphate (R01067, EC 2.2.1.1). Catalysed by transketolase: BN938_2351, BN938_2352.
Step 8: D-Erythrose 4-phosphate + Glycerone phosphate => Sedoheptulose 1,7-bisphosphate. Sedoheptulose 1,7-bisphosphate <=> Glycerone phosphate + D-Erythrose 4-phosphate (R01829, EC 4.1.2.13). Catalysed by fructose-bisphosphate aldolase, class II: BN938_0730.
Step 9: From the product of step 7: D-Erythrose 4-phosphate + D-Fructose 6-phosphate => Sedoheptulose 7-phosphate + D-Glyceraldehyde 3-phosphate. Sedoheptulose 7-phosphate + D-Glyceraldehyde 3-phosphate <=> D-Erythrose 4-phosphate + D-Fructose 6-phosphate (R08575, EC 2.2.1.2). Catalysed by transaldolase: BN938_2783.
Step 10: From the product of step 8: Sedoheptulose 1,7-bisphosphate => Sedoheptulose 7-phosphate. Reaction R01845. No gene is listed for this step.
Step 11: Sedoheptulose 7-phosphate + D-Glyceraldehyde 3-phosphate <=> D-Ribose 5-phosphate + D-Xylulose 5-phosphate (R01641, EC 2.2.1.1). Catalysed by transketolase: BN938_2351, BN938_2352.
Step 12: D-Ribose 5-phosphate <=> D-Ribulose 5-phosphate (R01056, EC 5.3.1.6). Catalysed by ribose 5-phosphate isomerase B: BN938_2117.
Step 13: From the product of step 11: D-Xylulose 5-phosphate => D-Ribulose 5-phosphate. D-Ribulose 5-phosphate <=> D-Xylulose 5-phosphate (R01529, EC 5.1.3.1). Catalysed by ribulose-phosphate 3-epimerase: BN938_1555.
Step 14: D-Ribulose 5-phosphate => D-Ribulose 1,5-bisphosphate. Reaction R01523. No gene is listed for this step.

[Further reactions]
  Oxaloacetate => (S)-Malate. (S)-Malate + NAD+ <=> Oxaloacetate + NADH + H+ (R00342, EC 1.1.1.37). Catalysed by malate dehydrogenase: BN938_2168.
  Oxaloacetate => Phosphoenolpyruvate. ATP + Oxaloacetate <=> ADP + Phosphoenolpyruvate + CO2 (R00341, EC 4.1.1.49). Catalysed by phosphoenolpyruvate carboxykinase (ATP): BN938_1193.

[Modules complete in this genome]
  CAM (Crassulacean acid metabolism), light (M00169)
